One subsystem of Photobacterium_phosphoreum_S49_bc44_testmultiplegenomes (TheMEMOLab/SalmonMicrobialGenomeAtlas_SMGA), a genome-scale metabolic model of Photobacterium phosphoreum: 10 reactions and 15 genes.

- D-Erythrose 4-phosphate + Water + Phosphoenolpyruvate → 2-Dehydro-3-deoxy-D-arabino-heptonate 7-phosphate + hydrogenphosphate in the cytosol. 3-deoxy-D-arabino-heptulosonate 7-phosphate synthetase (EC 2.5.1.54), encoded by Photobacterium_phosphoreum_S49_bc44__testmultiplegenomes.RAST.CDS.4622 or Photobacterium_phosphoreum_S49_bc44__testmultiplegenomes.RAST.CDS.2518 or Photobacterium_phosphoreum_S49_bc44__testmultiplegenomes.RAST.CDS.465.
- 2-Dehydro-3-deoxy-D-arabino-heptonate 7-phosphate → 3-Dehydroquinate + hydrogenphosphate in the cytosol. 3-dehydroquinate synthase (EC 4.2.3.4), encoded by Photobacterium_phosphoreum_S49_bc44__testmultiplegenomes.RAST.CDS.2162.
- 3-Dehydroquinate → 3-Dehydroshikimate + Water in the cytosol. 3-dehydroquinate dehydratase, irreversible (EC 4.2.1.10), encoded by Photobacterium_phosphoreum_S49_bc44__testmultiplegenomes.RAST.CDS.1691.
- 3-Dehydroshikimate + proton + Nicotinamide adenine dinucleotide phosphate - reduced ⇌ Nicotinamide adenine dinucleotide phosphate + Shikimate in the cytosol. shikimate dehydrogenase (EC 1.1.1.25, 1.1.1.282), encoded by Photobacterium_phosphoreum_S49_bc44__testmultiplegenomes.RAST.CDS.1845.
- ATP + Shikimate → ADP + proton + Shikimate 5-phosphate in the cytosol. shikimate kinase (EC 2.7.1.71), encoded by Photobacterium_phosphoreum_S49_bc44__testmultiplegenomes.RAST.CDS.2161.
- Phosphoenolpyruvate + Shikimate 5-phosphate ⇌ 5-O-(1-Carboxyvinyl)-3-phosphoshikimate + hydrogenphosphate in the cytosol. 3-phosphoshikimate 1-carboxyvinyltransferase (EC 2.5.1.19), encoded by Photobacterium_phosphoreum_S49_bc44__testmultiplegenomes.RAST.CDS.2519 or Photobacterium_phosphoreum_S49_bc44__testmultiplegenomes.RAST.CDS.728.
- 5-O-(1-Carboxyvinyl)-3-phosphoshikimate → chorismate + hydrogenphosphate in the cytosol. chorismate synthase (EC 4.2.3.5), encoded by Photobacterium_phosphoreum_S49_bc44__testmultiplegenomes.RAST.CDS.2764 or Photobacterium_phosphoreum_S49_bc44__testmultiplegenomes.RAST.CDS.2763.
- chorismate → Prephenate in the cytosol. chorismate mutase (EC 5.4.99.5), encoded by (Photobacterium_phosphoreum_S49_bc44__testmultiplegenomes.RAST.CDS.2519 or Photobacterium_phosphoreum_S49_bc44__testmultiplegenomes.RAST.CDS.2520) or Photobacterium_phosphoreum_S49_bc44__testmultiplegenomes.RAST.CDS.2520.
- proton + Prephenate → Carbon dioxide + Water + keto-phenylpyruvate in the cytosol. prephenate dehydratase (EC 4.2.1.51, 4.2.1.91), encoded by (Photobacterium_phosphoreum_S49_bc44__testmultiplegenomes.RAST.CDS.2519 or Photobacterium_phosphoreum_S49_bc44__testmultiplegenomes.RAST.CDS.2520) or Photobacterium_phosphoreum_S49_bc44__testmultiplegenomes.RAST.CDS.2520.
- 2-Oxoglutarate + L-phenylalanine ⇌ L-glutamate + keto-phenylpyruvate in the cytosol. Phenylalanine Transaminase (EC 2.6.1.1, 2.6.1.5, 2.6.1.57), encoded by Photobacterium_phosphoreum_S49_bc44__testmultiplegenomes.RAST.CDS.847 or (Photobacterium_phosphoreum_S49_bc44__testmultiplegenomes.RAST.CDS.3598 or Photobacterium_phosphoreum_S49_bc44__testmultiplegenomes.RAST.CDS.613).

Subsystem: Phenylalanine metabolism